Organism: Solanum tuberosum
Source: MapMan bin assignment (Mercator4 v7, UniTato)

Genes assigned to this bin (1):
- Soltu.DM.08G015490

MapMan bin: Cellular respiration > oxidative phosphorylation > cytochrome c reductase complex > component *(QCR7)
Identifier: 2.4.3.6
Parent bin: Cellular respiration > oxidative phosphorylation > cytochrome c reductase complex
